Organism: Mycobacterium avium subsp. hominissuis. Proteins placed by automatic annotation (unreviewed entries).

Sub-pathway: L-glutamate from L-proline
Step 1 of 2: proline dehydrogenase (EC 1.5.5.2). Genes: DFS55_18760 (A0A3B6XC05)
  L-proline + a quinone = (S)-1-pyrroline-5-carboxylate + a quinol + H(+) [RHEA:23784]
Step 2 of 2: L-glutamate gamma-semialdehyde dehydrogenase (EC 1.2.1.88). Genes: pruA (DFS55_18765, A0A3B6XAL5)
  L-glutamate 5-semialdehyde + NAD(+) + H2O = L-glutamate + NADH + 2 H(+) [RHEA:30235]

Pathway: L-proline degradation into L-glutamate (amino-acid degradation) in Mycobacterium avium subsp. hominissuis.
